Organism: Streptomyces dioscori. Proteins placed by automatic annotation (unreviewed entries).

Sub-pathway: (S)-3-hydroxy-3-methylglutaryl-CoA from (R)-mevalonate
Step 1 of 1: hydroxymethylglutaryl-CoA reductase (EC 1.1.1.88). Genes: C6Y14_41250 (A0A2P8PUD2)
  (R)-mevalonate + 2 NAD(+) + CoA = (3S)-3-hydroxy-3-methylglutaryl-CoA + 2 NADH + 2 H(+) [RHEA:14833]

Pathway: (R)-mevalonate degradation (metabolic intermediate metabolism) in Streptomyces dioscori.
